L-tryptophan biosynthesis in Methanolobus tindarius DSM 2278

Class: Amino-acid biosynthesis. Proteins placed by automatic annotation (unreviewed entries).

Sub-pathway: L-tryptophan from chorismate
Step 1 of 5: anthranilate synthase (EC 4.1.3.27). Genes: trpE (MettiDRAFT_1157, W9DQR6)
  chorismate + L-glutamine = anthranilate + pyruvate + L-glutamate + H(+) [RHEA:21732]
Step 2 of 5: anthranilate phosphoribosyltransferase (EC 2.4.2.18). Genes: trpD (MettiDRAFT_1155, W9DQH4)
  N-(5-phospho-beta-D-ribosyl)anthranilate + diphosphate = 5-phospho-alpha-D-ribose 1-diphosphate + anthranilate [RHEA:11768]
Step 3 of 5: phosphoribosylanthranilate isomerase (EC 5.3.1.24). Genes: trpF (MettiDRAFT_1156, W9DNL1)
  N-(5-phospho-beta-D-ribosyl)anthranilate = 1-(2-carboxyphenylamino)-1-deoxy-D-ribulose 5-phosphate [RHEA:21540]
Step 4 of 5: indole-3-glycerol-phosphate synthase (EC 4.1.1.48). Genes: MettiDRAFT_0137 (W9DST2)
  1-(2-carboxyphenylamino)-1-deoxy-D-ribulose 5-phosphate + H(+) = (1S,2R)-1-C-(indol-3-yl)glycerol 3-phosphate + CO2 + H2O [RHEA:23476]
Step 5 of 5: tryptophan synthase (EC 4.2.1.20). Genes: trpA (MettiDRAFT_0139, W9DMI2), trpB (MettiDRAFT_0138, W9DNW7), trpB (MettiDRAFT_0559, W9DUQ8)
  (1S,2R)-1-C-(indol-3-yl)glycerol 3-phosphate + L-serine = D-glyceraldehyde 3-phosphate + L-tryptophan + H2O [RHEA:10532]
